SETD3: predicted functional interactions
Reactome functional interaction network. Organism: Homo sapiens.

SETD3 has a predicted functional interaction (classifier score) with BRPF1 (0.88), COPRS (0.89), HMGN5 (0.88), KDM3B (0.88), MEAF6 (0.88), NSD1 (0.91), WDR5 (0.92).